Organism: Zea mays CML69
Source: MaizeGDB_E2P2_CML69 E2P2 pathway table (computationally predicted pathway/genome database)

Reactions in order:
1. L-glutamate [in] => L-glutamate [out] (location: mitochondrial lumen to cytosol)
   no enzyme is linked to this step in the database
   follows step 6
2. ammonium + L-glutamate + ATP => H+ + L-glutamine + ADP + phosphate (EC 6.3.1.2)
   enzyme: glutamine synthetase, encoded by Zm00020ab009630, Zm00020ab009640, Zm00020ab047440, Zm00020ab055620, Zm00020ab192640, Zm00020ab257210, Zm00020ab405350, Zm00020ab439990
3. L-glutamine [in] => L-glutamine [out] (location: cytosol to mitochondrial lumen)
   no enzyme is linked to this step in the database
4. L-glutamine [in] => L-glutamine [out] (location: chloroplast stroma to cytosol)
   no enzyme is linked to this step in the database
5. 2-oxoglutarate + L-glutamine + 2 reduced ferredoxin [iron-sulfur] cluster + 2 H+ => 2 L-glutamate + 2 oxidized ferredoxin [iron-sulfur] cluster (EC 1.4.7.1)
   enzyme: glutamate synthase (ferredoxin), encoded by Zm00020ab334160
6. L-glutamate [in] => L-glutamate [out] (location: cytosol to chloroplast stroma)
   no enzyme is linked to this step in the database

Genes (9): Zm00020ab009630, Zm00020ab009640, Zm00020ab047440, Zm00020ab055620, Zm00020ab192640, Zm00020ab257210, Zm00020ab405350, Zm00020ab439990, Zm00020ab334160

This is the pathway glutamate-glutamine shuttle

Identifier: PWY-7061
Pathway class: Photosynthesis
Linked pathways: ammonia -> photorespiration
Evidence in the reference record: experimental
References: PMID 15273293

Summary (from the reference record of this pathway):
In plants photorespiratory glycine oxidation in leaf mitochondria yields ammonium in large amounts. The excessive amount of cytotoxic ammonia inside mitochondria is refixed into glutamate in the chloroplasts [PMID 19555410] since the critical enzyme glutamate synthase (GOGAT) is exclusively located in the chloroplasts. However our knowledge about how ammonia is shuffled from mitochondria into chloroplasts is incomplete. The original thoughts are that ammonia itself is either actively or passively transported into chloroplasts and it is in the chloroplasts where ammonia is refixed. Two other proposals emerged since the discovery of a mitochondrial localized glutamine synthase which suggested that ammonia is refixed into glutamine within mitochondria [PMID 15273293] and transported, in the form of either glutamine [PMID 16143558] or citrulline [PMID 15273293, 8278506] into chloroplasts thereafter. In the form of citrulline, the ornithine-citrulline shuttle not only transfers ammonia from mitochondria to chloroplasts, it also simultaneously transfers one molecule of CO2 that is released from photorespiration back into chloroplasts for refixation. However, this proposed dual-functional shuttle comes with an energy cost. Comparing to the conventional proposal of direct ammonia transfer, it would consume two additional molecules of ATP. On the other hand, the glutamine-glutamate shuttle although only transfers ammonia would not cost any additional energy [PMID 16143558]. Up to date, there is not enough evidence to distinguish which one(s) of the three scenarios operate in vivo.
